Organism: Olea europaea
Source: MapMan bin assignment (PLAZA 5.0)

Genes assigned to this bin (3):
- Oeu030789.1
- Oeu039730.1
- Oeu039731.1

MapMan bin: Carbohydrate metabolism > mannose metabolism > phosphomannose isomerase (PMI)
Identifier: 3.6.1
Parent bin: Carbohydrate metabolism > mannose metabolism
